Pathway: Butanoate metabolism - Chryseobacterium taihuense
KEGG pathway ctai00650
Organism: Chryseobacterium taihuense (Prokaryotes > Bacteria > Bacteroidota > Chryseobacterium)
Genes are placed on KEGG's reference pathway by orthology. The organism may not use every step.
Only part of this genome's gene assignments is listed here.
Class: Metabolism > Carbohydrate metabolism

Reactions:
  Acetyl-CoA <=> Acetoacetyl-CoA. 2 Acetyl-CoA <=> CoA + Acetoacetyl-CoA (R00238, EC 2.3.1.9). Catalysed by acetyl-CoA C-acetyltransferase: thlA (NCTC12078_00795).
  (S)-3-Hydroxy-3-methylglutaryl-CoA => Acetoacetate + Acetyl-CoA. (S)-3-Hydroxy-3-methylglutaryl-CoA <=> Acetyl-CoA + Acetoacetate (R01360, EC 4.1.3.4). Catalysed by hydroxymethylglutaryl-CoA lyase: yngG (NCTC12078_02390).
  Succinate semialdehyde => Succinate. Succinate semialdehyde + NAD+ + H2O <=> Succinate + NADH + H+ (R00713, EC 1.2.1.16). Catalysed by succinate-semialdehyde dehydrogenase / glutarate-semialdehyde dehydrogenase: sad (NCTC12078_02860).
  Succinate semialdehyde => Succinate. Succinate semialdehyde + NADP+ + H2O <=> Succinate + NADPH + H+ (R00714, EC 1.2.1.16, 1.2.1.79). Catalysed by succinate-semialdehyde dehydrogenase / glutarate-semialdehyde dehydrogenase: sad.
  Acetoacetate <=> Acetoacetyl-CoA. Succinyl-CoA + Acetoacetate <=> Succinate + Acetoacetyl-CoA (R00410, EC 2.8.3.5). Catalysed by 3-oxoacid CoA-transferase subunit A: scoA (NCTC12078_01090); 3-oxoacid CoA-transferase subunit B: scoB (NCTC12078_01089).
  Succinate <=> Fumarate. Quinone + Succinate <=> Hydroquinone + Fumarate (R02164, EC 1.3.5.1). Catalysed by succinate dehydrogenase flavoprotein subunit: frdA (NCTC12078_02845); succinate dehydrogenase iron-sulfur subunit: frdB_1 (NCTC12078_00286), frdB_2 (NCTC12078_02846); succinate dehydrogenase cytochrome b subunit: NCTC12078_02844.
  Crotonoyl-CoA <=> (S)-3-Hydroxybutanoyl-CoA. (S)-3-Hydroxybutanoyl-CoA <=> Crotonoyl-CoA + H2O (R03026, EC 4.2.1.150). Catalysed by short-chain-enoyl-CoA hydratase: echA8_1 (NCTC12078_01915).
  (S)-3-Hydroxybutanoyl-CoA <=> Acetoacetyl-CoA. (S)-3-Hydroxybutanoyl-CoA + NAD+ <=> Acetoacetyl-CoA + NADH + H+ (R01975, EC 1.1.1.35). Catalysed by 3-hydroxyacyl-CoA dehydrogenase: NCTC12078_00519.
  (S)-3-Hydroxybutanoyl-CoA <=> Acetoacetyl-CoA. (S)-3-Hydroxybutanoyl-CoA + NADP+ <=> Acetoacetyl-CoA + NADPH + H+ (R01976, EC 1.1.1.157). Catalysed by 3-hydroxybutyryl-CoA dehydrogenase: fadB2 (NCTC12078_01142), paaH (NCTC12078_02919).
